Nitrosococcus oceani ATCC 19707

Carbohydrate-active enzymes of this genome, by CAZy family (locus or protein name [GenBank protein]).
Taxonomy ID: 323261
Lineage: cellular organisms; Bacteria; Pseudomonadati; Pseudomonadota; Gammaproteobacteria; Chromatiales; Chromatiaceae; Nitrosococcus; Nitrosococcus oceani
Glycoside Hydrolases (GH) in 25 proteins; GlycosylTransferases (GT) in 48 proteins; Carbohydrate Esterases (CE) in 1 proteins; Carbohydrate-Binding Modules (CBM) in 4 proteins

GH3 (1): Noc_2183 [ABA58643.1]
GH13 (5): Noc_0218 [ABA56748.1]; Noc_0829 [ABA57342.1]; Noc_0830 [ABA57343.1]; Noc_0930 [ABA57442.1]; Noc_1680 (possible fragment) [ABA58152.1]
GH15 (2): Noc_1617 [ABA58092.1]; Noc_2053 [ABA58513.1]
GH23 (2): Noc_0896 [ABA57408.1]; Noc_2988 [ABA59430.1]
GH57 (2): Noc_0099 [ABA56632.1]; Noc_2734 [ABA59187.1]
GH65 (1): Noc_1775 [ABA58247.1]
GH73 (1): Noc_2370 [ABA58828.1]
GH77 (1): Noc_0906 [ABA57418.1]
GH103 (1): Noc_2634 [ABA59087.1]
GH176 (1): Noc_1553 [ABA58036.1]
GHnc (5): Noc_0630 [ABA57149.1]; Noc_0984 [ABA57493.1]; Noc_1825 [ABA58293.1]; Noc_1661 [ABA58133.1]; Noc_2633 [ABA59086.1]
GT1 (1): Noc_1988 [ABA58450.1]
GT2 (8): Noc_0588 [ABA57107.1]; Noc_0752 [ABA57265.1]; Noc_1232 [ABA57733.1]; Noc_1233 [ABA57734.1]; Noc_1235 [ABA57736.1]; Noc_2168 [ABA58628.1]; Noc_2176 [ABA58636.1]; Noc_2177 [ABA58637.1]
GT2+GTnc (1): Noc_2178 [ABA58638.1]
GT4 (22): Noc_0560 [ABA57080.1]; Noc_0577 [ABA57096.1]; Noc_0732 [ABA57246.1]; Noc_0742 [ABA57255.1]; Noc_0750 [ABA57263.1]; Noc_1076 [ABA57581.1]; Noc_1236 [ABA57737.1]; Noc_1517 [ABA58002.1]; Noc_1524 [ABA58009.1]; Noc_1554 [ABA58037.1]; Noc_1972 [ABA58434.1]; Noc_1973 [ABA58435.1]; Noc_1977 [ABA58439.1]; Noc_1979 [ABA58441.1]; Noc_2174 [ABA58634.1]; Noc_2477 [ABA58930.1]; Noc_2479 [ABA58932.1]; Noc_2480 (possible fragment) [ABA58933.1]; Noc_2889 [ABA59335.1]; Noc_3068 [ABA59509.1]; Noc_3069 [ABA59510.1]; Noc_2171 [ABA58631.1]
GT5 (2): Noc_0100 [ABA56633.1]; Noc_0771 [ABA57284.1]
GT9 (3): Noc_0561 [ABA57081.1]; Noc_0576 [ABA57095.1]; Noc_0578 [ABA57097.1]
GT19 (1): Noc_1753 [ABA58225.1]
GT28 (1): Noc_2861 [ABA59307.1]
GT30 (1): Noc_2615 [ABA59068.1]
GT35 (1): Noc_2115 [ABA58575.1]
GT41 (1): Noc_0755 [ABA57268.1]
GT51 (1): Noc_0246 [ABA56776.1]
GT119 (1): Noc_2862 [ABA59308.1]
GT121 (2): Noc_0562 [ABA57082.1]; Noc_1955 [ABA58417.1]
GTnc (1): Noc_1958 [ABA58420.1]
CE11 (1): Noc_2854 [ABA59300.1]
CBM48+GH13 (3): Noc_0904 [ABA57416.1]; Noc_1681 [ABA58153.1]; Noc_1740 [ABA58212.1]
CBM50 (1): Noc_1870 [ABA58336.1]